GMP biosynthesis in Litoreibacter janthinus

Class: Purine metabolism. Proteins placed by automatic annotation (unreviewed entries).

Sub-pathway: GMP from XMP (L-Gln route)
Step 1 of 1: GMP synthase (glutamine-hydrolyzing) (EC 6.3.5.2). Genes: guaA (SAMN04488002_2350, A0A1I6H1Y0)
  XMP + L-glutamine + ATP + H2O = GMP + L-glutamate + AMP + diphosphate + 2 H(+) [RHEA:11680]
